Ligand: c1ql4b
Organism: Danio rerio

Receptors in cell-cell communication lists:
1. adgrb3: listed by ConnectomeDB2025; inferred from the human pair; PMID 21262840